Pathway: Tryptophan metabolism - Alkalihalobacillus phoenicis
KEGG pathway aphe00380
Organism: Alkalihalobacillus phoenicis (Prokaryotes > Bacteria > Bacilli > Alkalihalobacillus)
The steps and any description are KEGG's general ones. This genome's genes are matched to them by orthology.
Only part of this genome's gene assignments is listed here.
Class: Metabolism > Amino acid metabolism

[Reactions]
2-Oxoadipate => Glutaryl-CoA. 2-Oxoadipate + CoA + NAD+ <=> Glutaryl-CoA + CO2 + NADH + H+ (R01933, EC 1.2.1.-). Catalysed by dihydrolipoyl dehydrogenase: lpdA (AA0017_04770).
